Pathway: Biotin metabolism - Shewanella psychrophila
KEGG pathway spsw00780
Organism: Shewanella psychrophila (Prokaryotes > Bacteria > other Gammaproteobacteria > Shewanella)
Projected from a reference pathway through KEGG orthologs, so not all of it need apply to this organism.
Class: Metabolism > Metabolism of cofactors and vitamins

[Biotin biosynthesis, pimeloyl-ACP/CoA => biotin (module M00123, complete in this genome)]
Step 1: Pimeloyl-[acyl-carrier protein] => 8-Amino-7-oxononanoate. Pimeloyl-[acyl-carrier protein] + L-Alanine <=> 8-Amino-7-oxononanoate + Acyl-carrier protein + CO2 (R10124, EC 2.3.1.47). Catalysed by 8-amino-7-oxononanoate synthase: Sps_01603.
Step 2: New starting compound: Pimeloyl-CoA => 8-Amino-7-oxononanoate. Pimeloyl-CoA + L-Alanine <=> 8-Amino-7-oxononanoate + CoA + CO2 (R03210, EC 2.3.1.47). Catalysed by 8-amino-7-oxononanoate synthase: Sps_01603.
Step 3: 8-Amino-7-oxononanoate => 7,8-Diaminononanoate. S-Adenosyl-L-methionine + 8-Amino-7-oxononanoate <=> S-Adenosyl-4-methylthio-2-oxobutanoate + 7,8-Diaminononanoate (R03231, EC 2.6.1.62). Catalysed by adenosylmethionine---8-amino-7-oxononanoate aminotransferase: Sps_01605.
Step 4: 7,8-Diaminononanoate => Dethiobiotin. ATP + 7,8-Diaminononanoate + CO2 <=> ADP + Orthophosphate + Dethiobiotin (R03182, EC 6.3.3.3). Catalysed by dethiobiotin synthetase: Sps_01601.
Step 5: Dethiobiotin => Biotin. Dethiobiotin + Sulfur donor + 2 S-Adenosyl-L-methionine + 2 e- + 2 H+ <=> Biotin + 2 L-Methionine + 2 5'-Deoxyadenosine (R01078, EC 2.8.1.6). Catalysed by biotin synthase: Sps_01604.

[Pimeloyl-ACP biosynthesis, BioC-BioH pathway, malonyl-ACP => pimeloyl-ACP (module M00572, partly present)]
Step 1: Malonyl-[acyl-carrier protein] => Malonyl-[acp] methyl ester. S-Adenosyl-L-methionine + Malonyl-[acyl-carrier protein] <=> S-Adenosyl-L-homocysteine + Malonyl-[acp] methyl ester (R09543, EC 2.1.1.197). Catalysed by malonyl-CoA O-methyltransferase: Sps_01602.
Step 2: Malonyl-[acp] methyl ester => 3-Ketoglutaryl-[acp] methyl ester. Malonyl-[acp] methyl ester + Malonyl-[acyl-carrier protein] <=> 3-Ketoglutaryl-[acp] methyl ester + CO2 + Acyl-carrier protein (R10115, EC 2.3.1.179, 2.3.1.41). Catalysed by 3-oxoacyl-[acyl-carrier-protein] synthase I: Sps_01774, Sps_03342; 3-oxoacyl-[acyl-carrier-protein] synthase II: Sps_01361, Sps_03345.
Step 3: 3-Ketoglutaryl-[acp] methyl ester => 3-Hydroxyglutaryl-[acp] methyl ester. 3-Ketoglutaryl-[acp] methyl ester + NADPH + H+ <=> 3-Hydroxyglutaryl-[acp] methyl ester + NADP+ (R10116, EC 1.1.1.100). Catalysed by 3-oxoacyl-[acyl-carrier protein] reductase: Sps_01363, Sps_02040, Sps_03344.
Step 4: 3-Hydroxyglutaryl-[acp] methyl ester => Enoylglutaryl-[acp] methyl ester. 3-Hydroxyglutaryl-[acp] methyl ester <=> Enoylglutaryl-[acp] methyl ester + H2O (R10117, EC 4.2.1.59). Catalysed by 3-hydroxyacyl-[acyl-carrier-protein] dehydratase: Sps_02121.
Step 5: Enoylglutaryl-[acp] methyl ester => Glutaryl-[acp] methyl ester. Reaction R10118. No gene is listed for this step.
Step 6: Glutaryl-[acp] methyl ester => 3-Ketopimeloyl-[acp] methyl ester. Glutaryl-[acp] methyl ester + Malonyl-[acyl-carrier protein] <=> 3-Ketopimeloyl-[acp] methyl ester + CO2 + Acyl-carrier protein (R10119, EC 2.3.1.179, 2.3.1.41). Catalysed by 3-oxoacyl-[acyl-carrier-protein] synthase I: Sps_01774, Sps_03342; 3-oxoacyl-[acyl-carrier-protein] synthase II: Sps_01361, Sps_03345.
Step 7: 3-Ketopimeloyl-[acp] methyl ester => 3-Hydroxypimeloyl-[acp] methyl ester. 3-Ketopimeloyl-[acp] methyl ester + NADPH + H+ <=> 3-Hydroxypimeloyl-[acp] methyl ester + NADP+ (R10120, EC 1.1.1.100). Catalysed by 3-oxoacyl-[acyl-carrier protein] reductase: Sps_01363, Sps_02040, Sps_03344.
Step 8: 3-Hydroxypimeloyl-[acp] methyl ester => Enoylpimeloyl-[acp] methyl ester. 3-Hydroxypimeloyl-[acp] methyl ester <=> Enoylpimeloyl-[acp] methyl ester + H2O (R10121, EC 4.2.1.59). Catalysed by 3-hydroxyacyl-[acyl-carrier-protein] dehydratase: Sps_02121.
Step 9: Enoylpimeloyl-[acp] methyl ester => Pimeloyl-[acyl-carrier protein] methyl ester. Reaction R10122. No gene is listed for this step.
Step 10: Pimeloyl-[acyl-carrier protein] methyl ester => Pimeloyl-[acyl-carrier protein]. Pimeloyl-[acyl-carrier protein] methyl ester + H2O <=> Pimeloyl-[acyl-carrier protein] + Methanol (R09725, EC 3.1.1.85). Catalysed by pimeloyl-[acyl-carrier protein] methyl ester esterase: Sps_00239.

[Further reactions]
8-Amino-7-(carboxyamino)nonanoate => Dethiobiotin. 8-Amino-7-(carboxyamino)nonanoate + ATP <=> Dethiobiotin + ADP + Orthophosphate (R12934, EC 6.3.3.3). Catalysed by dethiobiotin synthetase: Sps_01601.
Biotin => Biotinyl-5'-AMP. ATP + Biotin <=> Diphosphate + Biotinyl-5'-AMP (R01074, EC 6.3.4.15). Catalysed by BirA family transcriptional regulator, biotin operon repressor / biotin---[acetyl-CoA-carboxylase] ligase: Sps_00345.
Biotinyl-5'-AMP => Holo-[carboxylase]. Biotinyl-5'-AMP + Apo-[carboxylase] <=> AMP + Holo-[carboxylase] (R05145, EC 6.3.4.15). Catalysed by BirA family transcriptional regulator, biotin operon repressor / biotin---[acetyl-CoA-carboxylase] ligase: Sps_00345.

[Modules complete in this genome]
Biotin biosynthesis, pimeloyl-ACP/CoA => biotin (M00123)
